EMBL GEMs Intrasporangium chromatireducens Q5 1: Folate Metabolism
Organism: Intrasporangium chromatireducens Q5 1
16 reactions and 18 genes.
The model file names no subsystems; reactions are grouped by the subsystem or pathway that their identifiers have in BiGG, VMH, KEGG or MetaCyc, so a group may be only a fragment of its pathway.

reaction | equation | compartment | EC | gene rule | PMID
FOLR2: Folate reductase | NADPH + Folate → 7,8-Dihydrofolate + NADP+ | cytosol | 1.5.1.3 | WP_034714832.1 | -
GCALDD: Glycolaldehyde dehydrogenase | Glycolaldehyde + H2O + NAD+ → Glycolate + 2 H+ + NADH | cytosol | 1.2.1.21 | WP_034714402.1 or WP_034718632.1 or WP_051518357.1 or WP_081794063.1 | -
HPPK: 2-amino-4-hydroxy-6-hydroxymethyldihydropteridine diphosphokinase | ATP + 2 Amino 4 hydroxy 6 hydroxymethyl 7 8 dihydropteridine → AMP + H+ + 2 Amino 4 hydroxy 6 hydroxymethyl 7 8 dihydropteridine diphosphate | cytosol | - | WP_034713404.1 | -
FOLD3: Dihydropteroate synthase | 4-Aminobenzoate + 2 Amino 4 hydroxy 6 hydroxymethyl 7 8 dihydropteridine diphosphate → Dihydropteroate + Diphosphate | cytosol | 2.5.1.15 | WP_051518124.1 or WP_081793524.1 | -
FOMETRi: Aminomethyltransferase | 5-Formyltetrahydrofolate + H+ → H2O + 5,10-Methenyltetrahydrofolate | cytosol | 2.1.2.10 | WP_034722017.1 | -
MTHFC: Methenyltetrahydrofolate cyclohydrolase | H2O + 5,10-Methenyltetrahydrofolate ⇌ 10-Formyltetrahydrofolate + H+ | cytosol | 3.5.4.9 | WP_034714307.1 or WP_034717477.1 | -
FTHFD: Formyltetrahydrofolate deformylase | 10-Formyltetrahydrofolate + H2O → Formate + H+ + 5,6,7,8-Tetrahydrofolate | cytosol | 3.5.1.10 | WP_034713826.1 | -
FTHFLi: Formate-tetrahydrofolate ligase | ATP + Formate + 5,6,7,8-Tetrahydrofolate → 10-Formyltetrahydrofolate + ADP + Phosphate | cytosol | 6.3.4.3 | WP_034717477.1 | -
GLYCL: Glycine Cleavage System | Glycine + NAD+ + 5,6,7,8-Tetrahydrofolate → CO2 + 5,10-Methylenetetrahydrofolate + NADH + Ammonium | cytosol | 2.1.2.10 | WP_034712183.1 | -
MTHFD: Methylenetetrahydrofolate dehydrogenase (NADP) | 5,10-Methylenetetrahydrofolate + NADP+ ⇌ 5,10-Methenyltetrahydrofolate + NADPH | cytosol | 1.5.1.5 | WP_034714307.1 | -
THFAT: Tetrahydrofolate aminomethyltransferase | H2O + 5,10-Methenyltetrahydrofolate → 5-Formyltetrahydrofolate + H+ | cytosol | 2.1.2.10 | WP_051518730.1 | -
FTHFCL: 5 formethyltetrahydrofolate cyclo ligase | 5-Formyltetrahydrofolate + ATP → ADP + 5,10-Methenyltetrahydrofolate + Phosphate | cytosol | 6.3.3.2 | WP_034713968.1 | -
MTHFD2i: Methylenetetrahydrofolate dehydrogenase  NAD | 5,10-Methylenetetrahydrofolate + NAD+ → 5,10-Methenyltetrahydrofolate + NADH | cytosol | 1.5.1.15 | WP_034714307.1 or WP_034714513.1 | -
MTHFR2: 5,10-methylenetetrahydrofolate reductase (NADH) | 2 H+ + 5,10-Methylenetetrahydrofolate + NADH → 5-Methyltetrahydrofolate + NAD+ | cytosol | 1.5.1.20 | WP_034716319.1 | -
MTHFR2_1: 5,10-methylenetetrahydrofolate reductase (NADH) | H+ + 5,10-Methylenetetrahydrofolate + NADH → 5-Methyltetrahydrofolate + NAD+ | cytosol | 1.5.1.20 | WP_034716319.1 | -
MTHFR3: 5 10 methylenetetrahydrofolatereductase  NADPH | 2 H+ + 5,10-Methylenetetrahydrofolate + NADPH → 5-Methyltetrahydrofolate + NADP+ | cytosol | 1.5.1.20 | WP_034716319.1 or WP_051518474.1 | -

Genes: WP_051518124.1, WP_081793524.1, WP_034714832.1, WP_034722017.1, WP_034713968.1, WP_034713826.1, WP_034717477.1, WP_034714402.1, WP_034718632.1, WP_051518357.1, WP_081794063.1, WP_034712183.1, WP_034713404.1, WP_034714307.1, WP_034714513.1, WP_034716319.1, WP_051518474.1, WP_051518730.1